MapMan bin: Cell wall organisation > hemicellulose > xyloglucan > biosynthesis > 1,2-alpha-fucosyltransferase (FUT)
Species: Calamus simplicifolius
Database: MapMan bin assignment (PLAZA 5.0)
Identifier: 21.2.1.1.4
Parent bin: Cell wall organisation > hemicellulose > xyloglucan > biosynthesis

Genes assigned to this bin (8):
CALSI_Maker00005815, CALSI_Maker00008564, CALSI_Maker00008571, CALSI_Maker00008585, CALSI_Maker00008591, CALSI_Maker00008602, CALSI_Maker00020658, CALSI_Maker00028341
